Prephenate biosynthesis in Leucothrix arctica

Class: Metabolic intermediate biosynthesis. Proteins placed by automatic annotation (unreviewed entries).

Sub-pathway: prephenate from chorismate
Step 1 of 1: chorismate mutase (EC 5.4.99.5); prephenate dehydratase (EC 4.2.1.51). Genes: DKT75_02200 (A0A317CLC1)
  chorismate = prephenate [RHEA:13897]
  prephenate + H(+) = 3-phenylpyruvate + CO2 + H2O [RHEA:21648]
